# Vancomycin resistance - Iodobacter ciconiae
KEGG pathway iod01502
Organism: Iodobacter ciconiae (Prokaryotes > Bacteria > Betaproteobacteria > Iodobacter)
Projected from a reference pathway through KEGG orthologs, so not all of it need apply to this organism.
Class: Human Diseases > Drug resistance: antimicrobial

Genes
EJO50_15045: D-alanine--D-alanine ligase [K01921; EC 6.3.2.4]
alr (EJO50_00995): alanine racemase [K01775; EC 5.1.1.1]
EJO50_15075: UDP-N-acetylmuramoyl-tripeptide--D-alanyl-D-alanine ligase [K01929; EC 6.3.2.10]
EJO50_15070: phospho-N-acetylmuramoyl-pentapeptide-transferase [K01000; EC 2.7.8.13]
EJO50_13125: D-alanyl-D-alanine carboxypeptidase family protein [K07260; EC 3.4.17.14]
